Cell cycle organisation > organelle division > mitochondrion and peroxisome division > peroxisomal fission factor (PEX11)
Musa acuminata, MapMan bin assignment (PLAZA 5.0)

Identifier: 13.6.2.5
Parent bin: Cell cycle organisation > organelle division > mitochondrion and peroxisome division

Genes assigned to this bin (4):
Ma11_g19430, Ma04_g19840, Ma04_g23690, Ma08_g10240
